Organism: Polaribacter aestuariivivens. Proteins placed by automatic annotation (unreviewed entries).

Sub-pathway: L-leucine from 3-methyl-2-oxobutanoate
Step 2 of 4: 3-isopropylmalate dehydratase (EC 4.2.1.33). Genes: leuD (FDT66_03305, A0A5S3N790), leuC (FDT66_03300, A0A5S3ND98)
  (2R,3S)-3-isopropylmalate = (2S)-2-isopropylmalate [RHEA:32287]
Step 3 of 4: 3-isopropylmalate dehydrogenase (EC 1.1.1.85). Genes: leuB (FDT66_03315, A0A5S3NBS1)
  (2R,3S)-3-isopropylmalate + NAD(+) = 4-methyl-2-oxopentanoate + CO2 + NADH [RHEA:32271]
Step 4 of 4: branched-chain-amino-acid transaminase (EC 2.6.1.42). Genes: FDT66_02225 (A0A5S3NAT6)
  L-isoleucine + 2-oxoglutarate = (S)-3-methyl-2-oxopentanoate + L-glutamate [RHEA:24801]
  L-valine + 2-oxoglutarate = 3-methyl-2-oxobutanoate + L-glutamate [RHEA:24813]
  L-leucine + 2-oxoglutarate = 4-methyl-2-oxopentanoate + L-glutamate [RHEA:18321]

Pathway: L-leucine biosynthesis (amino-acid biosynthesis) in Polaribacter aestuariivivens.
